Urate degradation in Paenibacillus pasadenensis

Class: Purine metabolism. Proteins placed by automatic annotation (unreviewed entries).

Sub-pathway: (S)-allantoin from urate
Step 3 of 3: 2-oxo-4-hydroxy-4-carboxy-5-ureidoimidazoline decarboxylase (EC 4.1.1.97). Genes: B8V81_1685 (A0A2N5NAS6)
  5-hydroxy-2-oxo-4-ureido-2,5-dihydro-1H-imidazole-5-carboxylate + H(+) = (S)-allantoin + CO2 [RHEA:26301]
